S-adenosylmethioninamine biosynthesis in Archaeoglobus profundus DSM 5631

Class: Amine and polyamine biosynthesis. Proteins placed by automatic annotation (unreviewed entries).

Sub-pathway: S-adenosylmethioninamine from S-adenosyl-L-methionine
Step 1 of 1: adenosylmethionine decarboxylase (EC 4.1.1.50). Genes: speH (Arcpr_1302, D2RE09)
  S-adenosyl-L-methionine + H(+) = S-adenosyl 3-(methylsulfanyl)propylamine + CO2 [RHEA:15981]
